Peptidyl-diphthamide biosynthesis in Zygosaccharomyces mellis

Class: Protein modification. Proteins placed by automatic annotation (unreviewed entries).

Member: 2-(3-amino-3-carboxypropyl)histidine synthase (EC 2.5.1.108). Genes: DPH1 (ZYGM_001109, A0A4C2E038)
  L-histidyl-[translation elongation factor 2] + S-adenosyl-L-methionine = 2-[(3S)-amino-3-carboxypropyl]-L-histidyl-[translation elongation factor 2] + S-methyl-5'-thioadenosine + H(+) [RHEA:36783]
Member: diphthine methyl ester synthase (EC 2.1.1.314). Genes: DPH5 (ZYGM_003016, A0A4C2E4W7)
  2-[(3S)-amino-3-carboxypropyl]-L-histidyl-[translation elongation factor 2] + 4 S-adenosyl-L-methionine = diphthine methyl ester-[translation elongation factor 2] + 4 S-adenosyl-L-homocysteine + 3 H(+) [RHEA:42652]
Member. Genes: DPH3 (ZYGM_004027, A0A4C2E128)
  [3Fe-4S](1+)-[protein] + Fe(2+)-[Dph3] = [3Fe-4S](0)-[protein] + Fe(3+)-[Dph3] [RHEA:71235]
  2 [3Fe-4S](0)-[protein] + 2 Fe(2+)-[Dph3] + NADH = 2 [4Fe-4S](1+)-[protein] + 2 [Dph3] + NAD(+) + H(+) [RHEA:71239]
Other members. Genes: DPH2 (ZYGM_002735, A0A4C2E393), DPH4 (ZYGM_000275, A0A4C2EAK1)
